UMP biosynthesis via salvage pathway in Nocardioides zhouii

Class: Pyrimidine metabolism. Proteins placed by automatic annotation (unreviewed entries).

Sub-pathway: UMP from uracil
Step 1 of 1: uracil phosphoribosyltransferase (EC 2.4.2.9). Genes: upp (EUA94_18375, A0A4Q2SKS7)
  UMP + diphosphate = 5-phospho-alpha-D-ribose 1-diphosphate + uracil [RHEA:13017]
